MapMan bin: Photosynthesis > photophosphorylation > photosystem II > assembly > assembly factor (HCF136)
Species: Calamus simplicifolius
Database: MapMan bin assignment (PLAZA 5.0)
Identifier: 1.1.1.3.5
Parent bin: Photosynthesis > photophosphorylation > photosystem II > assembly

Genes assigned to this bin (1):
- CALSI_Maker00033868
